Two-component system - Natronosporangium hydrolyticum
KEGG pathway nhy02020
Organism: Natronosporangium hydrolyticum (Prokaryotes > Bacteria > Actinomycetota > Natronosporangium)
Genes are placed on KEGG's reference pathway by orthology. The organism may not use every step.
Only part of this genome's gene assignments is listed here.
Class: Environmental Information Processing > Signal transduction

## Interactions and regulation (reference wiring, genes placed by orthology)
* Key: -> activation, -| inhibition, => induced expression, =| repressed expression, --- binding, -+- dissociation, ..> indirect effect, -/- lost interaction, ... state change.
* Orthophosphate is linked to JQS43_23925 [senX3] (relation type not given)
* CO is linked to JQS43_16390 [devS] (relation type not given)
* Nitric oxide is linked to JQS43_16390 [devS] (relation type not given)

## Genes
* JQS43_11410: NAD-dependent malic enzyme [K00027; EC 1.1.1.38]
* JQS43_19495: NADP-dependent malic enzyme [K00027; EC 1.1.1.38]
* JQS43_06990: cytochrome ubiquinol oxidase subunit I [K00425; EC 7.1.1.7]
* cydB (JQS43_06995): cytochrome d ubiquinol oxidase subunit II [K00426; EC 7.1.1.7]
* JQS43_06160: acetyl-CoA C-acetyltransferase [K00626; EC 2.3.1.9]
* JQS43_21705: acetyl-CoA C-acetyltransferase [K00626; EC 2.3.1.9]
* JQS43_18395: [protein-PII] uridylyltransferase [K00990; EC 2.7.7.59]
* JQS43_25040: alkaline phosphatase [K01077; EC 3.1.3.1]
* JQS43_10115: cellulase family glycosylhydrolase [K01179; EC 3.2.1.4]
* JQS43_10870: cellulase family glycosylhydrolase [K01179; EC 3.2.1.4]
* JQS43_20555: glycoside hydrolase family 6 protein [K01179; EC 3.2.1.4]
* JQS43_24725: glycoside hydrolase family 9 protein [K01179; EC 3.2.1.4]
* JQS43_10420: glutaminase [K01425; EC 3.5.1.2]
* wecB (JQS43_02185): UDP-N-acetylglucosamine 2-epimerase (non-hydrolyzing) [K01791; EC 5.1.3.14]
* JQS43_05995: glutamine synthetase [K01915; EC 6.3.1.2]
* glnA (JQS43_09245): type I glutamate--ammonia ligase [K01915; EC 6.3.1.2]
* glnA (JQS43_09285): type I glutamate--ammonia ligase [K01915; EC 6.3.1.2]
* pstS (JQS43_01840): phosphate transport system substrate-binding protein [K02040]
* pstS (JQS43_01860): phosphate transport system substrate-binding protein [K02040]
* JQS43_14520: heme A synthase [K02259; EC 1.17.99.9]
* JQS43_00560: CpaF family protein [K02283; EC 7.4.2.8]
* JQS43_05170: CpaF family protein [K02283; EC 7.4.2.8]
* JQS43_22905: TadA family conjugal transfer-associated ATPase [K02283; EC 7.4.2.8]
* dnaA (JQS43_00005): chromosomal replication initiator protein [K02313]
* JQS43_07450: nickel-dependent hydrogenase large subunit [K06281; EC 1.12.99.6]
* JQS43_07445: hydrogenase expression protein HypE [K06282; EC 1.12.99.6]
* JQS43_14570: hydroxyisourate hydrolase [K07127; EC 3.5.2.17]
* JQS43_20440: HAMP domain-containing histidine kinase [K07654; EC 2.7.13.3]
* JQS43_16390: GAF domain-containing sensor histidine kinase [K07682; EC 2.7.13.3]
* JQS43_09980: histidine kinase [K07704; EC 2.7.13.3]
* JQS43_23925: two-component sensor histidine kinase [K07768; EC 2.7.13.3]
* JQS43_02255: glycoside hydrolase family 6 protein [K19668; EC 3.2.1.91]
* JQS43_18535: glycoside hydrolase family 6 protein [K19668; EC 3.2.1.91]
* JQS43_14320: lantibiotic dehydratase [K20483; EC 3.13.2.4]
* JQS43_21950: lantibiotic dehydratase [K20483; EC 3.13.2.4]
* JQS43_14325: lanthionine synthetase C family protein [K20484; EC 3.13.2.4]
* JQS43_21955: lanthionine synthetase C family protein [K20484; EC 3.13.2.4]
* JQS43_05810: phosphotyrosine protein phosphatase [K25307; EC 3.1.3.48]
